Toluene degradation - Sinomonas puerhi
KEGG pathway spue00623
Organism: Sinomonas puerhi (Prokaryotes > Bacteria > Actinomycetota > Sinomonas)
Genes are placed on KEGG's reference pathway by orthology. The organism may not use every step.
Class: Metabolism > Xenobiotics biodegradation and metabolism

Reactions:
- Benzaldehyde => Benzoate. Benzaldehyde + NAD+ + H2O <=> Benzoate + NADH + H+ (R01419, EC 1.2.1.28). Catalysed by benzaldehyde dehydrogenase (NAD): AB5L97_18510.
- 3-Cresol => 2,3-Dihydroxytoluene. 3-Cresol + Oxygen + NADPH + H+ <=> 2,3-Dihydroxytoluene + NADP+ + H2O (R03566, EC 1.14.13.7). Catalysed by phenol 2-monooxygenase (NADPH): AB5L97_16310, AB5L97_18620.
- 3-Hydroxybenzaldehyde => 3-Hydroxybenzoate. 3-Hydroxybenzaldehyde + NAD+ + H2O <=> 3-Hydroxybenzoate + NADH + H+ (R07667, EC 1.2.1.28). Catalysed by benzaldehyde dehydrogenase (NAD): AB5L97_18510.
- 4-Hydroxybenzaldehyde => 4-Hydroxybenzoate. 4-Hydroxybenzaldehyde + NAD+ + H2O <=> 4-Hydroxybenzoate + NADH + H+ (R01293, EC 1.2.1.28). Catalysed by benzaldehyde dehydrogenase (NAD): AB5L97_18510.
- 4-Methylcatechol => 3-Methyl-cis,cis-hexadienedioate. 4-Methylcatechol + Oxygen <=> 3-Methyl-cis,cis-hexadienedioate (R05299, EC 1.13.11.1). Catalysed by catechol 1,2-dioxygenase: catA (AB5L97_11835).
- 3-Chloro-2-methyldienelactone => 3-Chloro-2-methylmaleylacetate. 3-Chloro-2-methyldienelactone + H2O <=> 3-Chloro-2-methylmaleylacetate (R09220, EC 3.1.1.45). Catalysed by carboxymethylenebutenolidase: AB5L97_03990, AB5L97_04225.
- 2-Chloro-5-methyl-cis-dienelactone => 2-Chloro-5-methylmaleylacetate. 2-Chloro-5-methyl-cis-dienelactone + H2O <=> 2-Chloro-5-methylmaleylacetate (R09222, EC 3.1.1.45). Catalysed by carboxymethylenebutenolidase: AB5L97_03990, AB5L97_04225.
